One subsystem of E_coli_KTE31_388739.3_draft (MGXlab/DNNGIOR), a genome-scale metabolic model of Roseobacter sp. SK209-2-6: 3 reactions and 3 genes.
The model file names no subsystems; reactions are grouped by the subsystem or pathway that their identifiers have in BiGG, VMH, KEGG or MetaCyc, so a group may be only a fragment of its pathway.

1. UTP:alpha-D-glucose-1-phosphate uridylyltransferase, EC 2.7.7.9
   UTP + Glucose-1-phosphate → PPi + UDP-glucose  (cytosol)
   Genes: fig|388739.3.peg.1569

2. UDP-glucose:NAD+ 6-oxidoreductase, EC 1.1.1.22
   UDP-glucose + H2O + 2 NAD ⇌ UDPglucuronate + 2 NADH + 3 H+  (cytosol)
   Genes: fig|388739.3.peg.4199

3. 2,5-dioxopentanoate:NADP+ 5-oxidoreductase, EC 1.2.1.26, 1.2.1.3
   H2O + NADP + 2,5-Dioxopentanoate → NADPH + 2-Oxoglutarate + 2 H+  (cytosol)
   Genes: fig|388739.3.peg.2752

Genes: fig|388739.3.peg.4199, fig|388739.3.peg.1569, fig|388739.3.peg.2752

Subsystem: Pentose and glucuronate interconversions